EMBL GEMs Pseudogulbenkiania subflava DSM 22618: Glycerophospholipid metabolism (part 1 of 2)
Organism: Pseudogulbenkiania subflava DSM 22618
180 reactions and 24 genes.
The model file names no subsystems; reactions are grouped by the subsystem or pathway that their identifiers have in BiGG, VMH, KEGG or MetaCyc, so a group may be only a fragment of its pathway.

1. Acyl-(acyl carrier protein):phosphate acyltransferase (C12:0)
   Dodecanoyl-ACP (n-C12:0ACP) + H+ + Phosphate => Acyl carrier protein + Dodecanoly-phosphate (n-C12:0)  (cytosol)
   Genes: WP_085276180.1 or (WP_008955003.1 and WP_085276180.1)

2. Acyl-phosphate:glycerol-3-phosphate acyltransferase (C12:0)
   Dodecanoly-phosphate (n-C12:0) + Glycerol 3-phosphate => 1-dodecanoyl-sn-glycerol 3-phosphate + H+ + Phosphate  (cytosol)
   Genes: WP_085274757.1

3. 1-tetradecanoyl-sn-glycerol 3-phosphate O-acyltransferase (n-C12:0), EC 2.3.1.51
   1-dodecanoyl-sn-glycerol 3-phosphate + Dodecanoyl-ACP (n-C12:0ACP) => Acyl carrier protein + 1,2-didodecanoyl-sn-glycerol 3-phosphate  (cytosol)
   Genes: WP_085275029.1

4. CDP-diacylglycerol synthetase (n-C12:0), EC 2.7.7.41
   CTP + H+ + 1,2-didodecanoyl-sn-glycerol 3-phosphate => CDP-1,2-didodecanoylglycerol + Diphosphate  (cytosol)
   Genes: WP_085277389.1

5. Phosphatidylglycerol synthase (n-C12:0), EC 2.7.8.5
   CDP-1,2-didodecanoylglycerol + Glycerol 3-phosphate => CMP + H+ + Phosphatidylglycerophosphate (didodecanoyl, n-C12:0)  (cytosol)
   Genes: WP_085276731.1

6. Phosphatidylglycerol phosphate phosphatase (n-C14:0), EC 3.1.3.27
   H2O + Phosphatidylglycerophosphate (didodecanoyl, n-C12:0) => Phosphatidylglycerol (didodecanoyl, n-C12:0) + Phosphate  (cytosol)
   Genes: WP_085274877.1 or WP_085275632.1

7. Phosphatidylserine syntase (n-C12:0), EC 2.7.8.8
   CDP-1,2-didodecanoylglycerol + L-Serine => CMP + H+ + Phosphatidylserine (didodecanoyl, n-C12:0)  (cytosol)
   Genes: WP_085276847.1

8. Phosphatidylserine decarboxylase (n-C12:0), EC 4.1.1.65
   H+ + Phosphatidylserine (didodecanoyl, n-C12:0) => CO2 + Phosphatidylethanolamine (didodecanoyl, n-C12:0)  (cytosol)
   Genes: WP_085276848.1

9. Phosphatidate phosphatase (n-C12:0)
   H2O + 1,2-didodecanoyl-sn-glycerol 3-phosphate => 1,2-Diacyl-sn-glycerol (didodecanoyl, n-C12:0) + Phosphate  (cytosol)
   Genes: WP_085274877.1

10. Diacylglycerol kinase (n-C12:0)
   1,2-Diacyl-sn-glycerol (didodecanoyl, n-C12:0) + ATP => ADP + H+ + 1,2-didodecanoyl-sn-glycerol 3-phosphate  (cytosol)
   Genes: WP_085274437.1 or WP_085276967.1

11. Acylphosphatase (C12:0)
   Dodecanoly-phosphate (n-C12:0) + H2O => Dodecanoate (n-C12:0) + 2 H+ + Phosphate  (cytosol)
   Genes: WP_085275803.1

12. 2-acyl-glycerophospho-ethanolamine acyltransferase (n-C12:0)
   2-Acyl-sn-glycero-3-phosphoethanolamine (n-C12:0) + ATP + Dodecanoate (n-C12:0) => AMP + Phosphatidylethanolamine (didodecanoyl, n-C12:0) + Diphosphate  (cytosol)
   Genes: WP_085277581.1

13. 2-acyl-glycerophospho-glycerol acyltransferase (n-C12:0)
   2-Acyl-sn-glycero-3-phosphoglycerol (n-C12:0) + ATP + Dodecanoate (n-C12:0) => AMP + Phosphatidylglycerol (didodecanoyl, n-C12:0) + Diphosphate  (cytosol)
   Genes: WP_085277581.1

14. Acyl-(acyl carrier protein):phosphate acyltransferase (C14:0)
   H+ + Myristoyl-ACP (n-C14:0ACP) + Phosphate => Acyl carrier protein + Tetradecanoyl-phosphate (n-C14:0)  (cytosol)
   Genes: WP_085276180.1 or (WP_008955003.1 and WP_085276180.1)

15. Acyl-phosphate:glycerol-3-phosphate acyltransferase (C14:0)
   Glycerol 3-phosphate + Tetradecanoyl-phosphate (n-C14:0) => 1-tetradecanoyl-sn-glycerol 3-phosphate + H+ + Phosphate  (cytosol)
   Genes: WP_085274757.1

16. 1-tetradecanoyl-sn-glycerol 3-phosphate O-acyltransferase (n-C14:0), EC 2.3.1.51
   1-tetradecanoyl-sn-glycerol 3-phosphate + Myristoyl-ACP (n-C14:0ACP) => Acyl carrier protein + 1,2-ditetradecanoyl-sn-glycerol 3-phosphate  (cytosol)
   Genes: WP_085275029.1

17. CDP-diacylglycerol synthetase (n-C14:0), EC 2.7.7.41
   CTP + H+ + 1,2-ditetradecanoyl-sn-glycerol 3-phosphate => CDP-1,2-ditetradecanoylglycerol + Diphosphate  (cytosol)

18. Phosphatidylglycerol synthase (n-C14:0)
   CDP-1,2-ditetradecanoylglycerol + Glycerol 3-phosphate => CMP + H+ + Phosphatidylglycerophosphate (ditetradecanoyl, n-C14:0)  (cytosol)
   Genes: WP_085276731.1

19. Phosphatidylglycerol phosphate phosphatase (n-C14:0)
   H2O + Phosphatidylglycerophosphate (ditetradecanoyl, n-C14:0) => Phosphatidylglycerol (ditetradecanoyl, n-C14:0) + Phosphate  (cytosol)
   Genes: WP_085274877.1 or WP_085275632.1

20. Phosphatidylserine syntase (n-C14:0)
   CDP-1,2-ditetradecanoylglycerol + L-Serine => CMP + H+ + Phosphatidylserine (ditetradecanoyl, n-C14:0)  (cytosol)

21. Phosphatidylserine decarboxylase (n-C14:0)
   H+ + Phosphatidylserine (ditetradecanoyl, n-C14:0) => CO2 + Phosphatidylethanolamine (ditetradecanoyl, n-C14:0)  (cytosol)
   Genes: WP_085276848.1

22. Phosphatidate phosphatase (n-C14:0)
   H2O + 1,2-ditetradecanoyl-sn-glycerol 3-phosphate => 1,2-Diacyl-sn-glycerol (ditetradecanoyl, n-C14:0) + Phosphate  (cytosol)
   Genes: WP_085274877.1

23. Diacylglycerol kinase (n-C14:0)
   1,2-Diacyl-sn-glycerol (ditetradecanoyl, n-C14:0) + ATP => ADP + H+ + 1,2-ditetradecanoyl-sn-glycerol 3-phosphate  (cytosol)
   Genes: WP_085274437.1 or WP_085276967.1

24. Acylphosphatase (C14:0)
   H2O + Tetradecanoyl-phosphate (n-C14:0) => 2 H+ + Phosphate + Tetradecanoate (n-C14:0)  (cytosol)
   Genes: WP_085275803.1

25. 2-acyl-glycerophospho-ethanolamine acyltransferase (n-C14:0)
   2-Acyl-sn-glycero-3-phosphoethanolamine (n-C14:0) + ATP + Tetradecanoate (n-C14:0) => AMP + Phosphatidylethanolamine (ditetradecanoyl, n-C14:0) + Diphosphate  (cytosol)
   Genes: WP_085277581.1

26. 2-acyl-glycerophospho-glycerol acyltransferase (n-C14:0)
   2-Acyl-sn-glycero-3-phosphoglycerol (n-C14:0) + ATP + Tetradecanoate (n-C14:0) => AMP + Phosphatidylglycerol (ditetradecanoyl, n-C14:0) + Diphosphate  (cytosol)
   Genes: WP_085277581.1

27. Acyl-(acyl carrier protein):phosphate acyltransferase (C14:1)
   H+ + Phosphate + Cis-tetradec-7-enoyl-[acyl-carrier protein] (n-C14:1) => Acyl carrier protein + Tetradecanoyl-phosphate (n-C14:1)  (cytosol)
   Genes: WP_085276180.1 or (WP_008955003.1 and WP_085276180.1)

28. Acyl-phosphate:glycerol-3-phosphate acyltransferase (C14:1)
   Glycerol 3-phosphate + Tetradecanoyl-phosphate (n-C14:1) => 1-tetradec-7-enoyl-sn-glycerol 3-phosphate + H+ + Phosphate  (cytosol)
   Genes: WP_085274757.1

29. 1-tetradec-7-enoyl-sn-glycerol 3-phosphate O-acyltransferase (n-C14:1), EC 2.3.1.51
   1-tetradec-7-enoyl-sn-glycerol 3-phosphate + Cis-tetradec-7-enoyl-[acyl-carrier protein] (n-C14:1) => Acyl carrier protein + 1,2-ditetradec-7-enoyl-sn-glycerol 3-phosphate  (cytosol)
   Genes: WP_085275029.1

30. CDP-diacylglycerol synthetase (n-C14:1), EC 2.7.7.41
   CTP + H+ + 1,2-ditetradec-7-enoyl-sn-glycerol 3-phosphate => CDP-1,2-ditetradec-7-enoylglycerol + Diphosphate  (cytosol)

31. Phosphatidylglycerol synthase (n-C14:1)
   CDP-1,2-ditetradec-7-enoylglycerol + Glycerol 3-phosphate => CMP + H+ + Phosphatidylglycerophosphate (ditetradec-7-enoyl, n-C14:1)  (cytosol)
   Genes: WP_085276731.1

32. Phosphatidylglycerol phosphate phosphatase (n-C14:1)
   H2O + Phosphatidylglycerophosphate (ditetradec-7-enoyl, n-C14:1) => Phosphatidylglycerol (ditetradec-7-enoyl, n-C14:1) + Phosphate  (cytosol)
   Genes: WP_085274877.1 or WP_085275632.1

33. Phosphatidylserine syntase (n-C14:1)
   CDP-1,2-ditetradec-7-enoylglycerol + L-Serine => CMP + H+ + Phosphatidylserine (ditetradec-7-enoyl, n-C14:1)  (cytosol)

34. Phosphatidylserine decarboxylase (n-C14:1)
   H+ + Phosphatidylserine (ditetradec-7-enoyl, n-C14:1) => CO2 + Phosphatidylethanolamine (ditetradec-7-enoyl, n-C14:1)  (cytosol)
   Genes: WP_085276848.1

35. Phosphatidate phosphatase (n-C14:1)
   H2O + 1,2-ditetradec-7-enoyl-sn-glycerol 3-phosphate => 1,2-Diacyl-sn-glycerol (ditetradec-7-enoyl, n-C14:1) + Phosphate  (cytosol)
   Genes: WP_085274877.1

36. Diacylglycerol kinase (n-C14:1)
   1,2-Diacyl-sn-glycerol (ditetradec-7-enoyl, n-C14:1) + ATP => ADP + H+ + 1,2-ditetradec-7-enoyl-sn-glycerol 3-phosphate  (cytosol)
   Genes: WP_085274437.1 or WP_085276967.1

37. Acylphosphatase (C14:1)
   H2O + Tetradecanoyl-phosphate (n-C14:1) => 2 H+ + Phosphate + Tetradecenoate (n-C14:1)  (cytosol)
   Genes: WP_085275803.1

38. 2-acyl-glycerophospho-ethanolamine acyltransferase (n-C14:1)
   2-Acyl-sn-glycero-3-phosphoethanolamine (n-C14:1) + ATP + Tetradecenoate (n-C14:1) => AMP + Phosphatidylethanolamine (ditetradec-7-enoyl, n-C14:1) + Diphosphate  (cytosol)
   Genes: WP_085277581.1

39. 2-acyl-glycerophospho-glycerol acyltransferase (n-C14:1)
   2-Acyl-sn-glycero-3-phosphoglycerol (n-C14:1) + ATP + Tetradecenoate (n-C14:1) => AMP + Phosphatidylglycerol (ditetradec-7-enoyl, n-C14:1) + Diphosphate  (cytosol)
   Genes: WP_085277581.1

40. Acyl-(acyl carrier protein):phosphate acyltransferase (C16:0)
   H+ + Palmitoyl-ACP (n-C16:0ACP) + Phosphate => Acyl carrier protein + Hexadecanoyl-phosphate (n-C16:0)  (cytosol)
   Genes: WP_085276180.1 or (WP_008955003.1 and WP_085276180.1)

41. Acyl-phosphate:glycerol-3-phosphate acyltransferase (C16:0)
   Glycerol 3-phosphate + Hexadecanoyl-phosphate (n-C16:0) => 1-hexadecanoyl-sn-glycerol 3-phosphate + H+ + Phosphate  (cytosol)
   Genes: WP_085274757.1

42. 1-hexadecanoyl-sn-glycerol 3-phosphate O-acyltransferase (n-C16:0), EC 2.3.1.51
   1-hexadecanoyl-sn-glycerol 3-phosphate + Palmitoyl-ACP (n-C16:0ACP) => Acyl carrier protein + 1,2-dihexadecanoyl-sn-glycerol 3-phosphate  (cytosol)
   Genes: WP_085274854.1 or WP_085274921.1 or WP_085275029.1

43. CDP-diacylglycerol synthetase (n-C16:0), EC 2.7.7.41
   CTP + H+ + 1,2-dihexadecanoyl-sn-glycerol 3-phosphate => CDP-1,2-dihexadecanoylglycerol + Diphosphate  (cytosol)
   Genes: WP_085277389.1

44. Phosphatidylglycerol synthase (n-C16:0), EC 2.7.8.5
   CDP-1,2-dihexadecanoylglycerol + Glycerol 3-phosphate => CMP + H+ + Phosphatidylglycerophosphate (dihexadecanoyl, n-C16:0)  (cytosol)
   Genes: WP_085276731.1

45. Phosphatidylglycerol phosphate phosphatase (n-C16:0), EC 3.1.3.27
   H2O + Phosphatidylglycerophosphate (dihexadecanoyl, n-C16:0) => Phosphatidylglycerol (dihexadecanoyl, n-C16:0) + Phosphate  (cytosol)
   Genes: WP_085274877.1 or WP_085275632.1

46. Phosphatidylserine syntase (n-C16:0), EC 2.7.8.8
   CDP-1,2-dihexadecanoylglycerol + L-Serine => CMP + H+ + Phosphatidylserine (dihexadecanoyl, n-C16:0)  (cytosol)
   Genes: WP_085276847.1

47. Phosphatidylserine decarboxylase (n-C16:0), EC 4.1.1.65
   H+ + Phosphatidylserine (dihexadecanoyl, n-C16:0) => CO2 + Phosphatidylethanolamine (dihexadecanoyl, n-C16:0)  (cytosol)
   Genes: WP_085276848.1

48. Phosphatidate phosphatase (n-C16:0), EC 3.1.3.4
   H2O + 1,2-dihexadecanoyl-sn-glycerol 3-phosphate => 1,2-Diacyl-sn-glycerol (dihexadecanoyl, n-C16:0) + Phosphate  (cytosol)
   Genes: WP_085274877.1

49. Diacylglycerol kinase (n-C16:0), EC 2.7.1.107
   1,2-Diacyl-sn-glycerol (dihexadecanoyl, n-C16:0) + ATP => ADP + H+ + 1,2-dihexadecanoyl-sn-glycerol 3-phosphate  (cytosol)
   Genes: WP_085274437.1 or WP_085276967.1

50. Acylphosphatase (C16:0)
   H2O + Hexadecanoyl-phosphate (n-C16:0) => 2 H+ + Hexadecanoate (n-C16:0) + Phosphate  (cytosol)
   Genes: WP_085275803.1

51. 2-acyl-glycerophospho-ethanolamine acyltransferase (n-C16:0), EC 2.3.1.40
   2-Acyl-sn-glycero-3-phosphoethanolamine (n-C16:0) + ATP + Hexadecanoate (n-C16:0) => AMP + Phosphatidylethanolamine (dihexadecanoyl, n-C16:0) + Diphosphate  (cytosol)
   Genes: WP_085277581.1

52. 2-acyl-glycerophospho-glycerol acyltransferase (n-C16:0)
   2-Acyl-sn-glycero-3-phosphoglycerol (n-C16:0) + ATP + Hexadecanoate (n-C16:0) => AMP + Phosphatidylglycerol (dihexadecanoyl, n-C16:0) + Diphosphate  (cytosol)
   Genes: WP_085277581.1

53. Acyl-(acyl carrier protein):phosphate acyltransferase (C16:1)
   H+ + Cis-hexadec-9-enoyl-[acyl-carrier protein] (n-C16:1) + Phosphate => Acyl carrier protein + Hexadecanoyl-phosphate (n-C16:1)  (cytosol)
   Genes: WP_085276180.1 or (WP_008955003.1 and WP_085276180.1)

54. Acyl-phosphate:glycerol-3-phosphate acyltransferase (C16:1)
   Glycerol 3-phosphate + Hexadecanoyl-phosphate (n-C16:1) => 1-hexadec-9-enoyl-sn-glycerol 3-phosphate + H+ + Phosphate  (cytosol)
   Genes: WP_085274757.1

55. 1-hexadec-7-enoyl-sn-glycerol 3-phosphate O-acyltransferase (n-C16:1), EC 2.3.1.51
   1-hexadec-9-enoyl-sn-glycerol 3-phosphate + Cis-hexadec-9-enoyl-[acyl-carrier protein] (n-C16:1) => Acyl carrier protein + 1,2-dihexadec-9-enoyl-sn-glycerol 3-phosphate  (cytosol)
   Genes: WP_085275029.1

56. CDP-diacylglycerol synthetase (n-C16:1), EC 2.7.7.41
   CTP + H+ + 1,2-dihexadec-9-enoyl-sn-glycerol 3-phosphate => CDP-1,2-dihexadec-9-enoylglycerol + Diphosphate  (cytosol)
   Genes: WP_085277389.1

57. Phosphatidylglycerol synthase (n-C16:1), EC 2.7.8.5
   CDP-1,2-dihexadec-9-enoylglycerol + Glycerol 3-phosphate => CMP + H+ + Phosphatidylglycerophosphate (dihexadec-9-enoyl, n-C16:1)  (cytosol)
   Genes: WP_085276731.1

58. Phosphatidylglycerol phosphate phosphatase (n-C16:1), EC 3.1.3.27
   H2O + Phosphatidylglycerophosphate (dihexadec-9-enoyl, n-C16:1) => Phosphatidylglycerol (dihexadec-9-enoyl, n-C16:1) + Phosphate  (cytosol)
   Genes: WP_085274877.1 or WP_085275632.1

59. Phosphatidylserine syntase (n-C16:1), EC 2.7.8.8
   CDP-1,2-dihexadec-9-enoylglycerol + L-Serine => CMP + H+ + Phosphatidylserine (dihexadec-9-enoyl, n-C16:1)  (cytosol)
   Genes: WP_085276847.1

60. Phosphatidylserine decarboxylase (n-C16:1), EC 4.1.1.65
   H+ + Phosphatidylserine (dihexadec-9-enoyl, n-C16:1) => CO2 + Phosphatidylethanolamine (dihexadec-9enoyl, n-C16:1)  (cytosol)
   Genes: WP_085276848.1

61. Phosphatidate phosphatase (n-C16:1)
   H2O + 1,2-dihexadec-9-enoyl-sn-glycerol 3-phosphate => 1,2-Diacyl-sn-glycerol (dihexadec-9-enoyl, n-C16:1) + Phosphate  (cytosol)
   Genes: WP_085274877.1

62. Diacylglycerol kinase (n-C16:1)
   1,2-Diacyl-sn-glycerol (dihexadec-9-enoyl, n-C16:1) + ATP => ADP + H+ + 1,2-dihexadec-9-enoyl-sn-glycerol 3-phosphate  (cytosol)
   Genes: WP_085274437.1 or WP_085276967.1

63. Acylphosphatase (C16:1)
   H2O + Hexadecanoyl-phosphate (n-C16:1) => 2 H+ + Hexadecenoate (n-C16:1) + Phosphate  (cytosol)
   Genes: WP_085275803.1

64. 2-acyl-glycerophospho-ethanolamine acyltransferase (n-C16:1)
   2-Acyl-sn-glycero-3-phosphoethanolamine (n-C16:1) + ATP + Hexadecenoate (n-C16:1) => AMP + Phosphatidylethanolamine (dihexadec-9enoyl, n-C16:1) + Diphosphate  (cytosol)
   Genes: WP_085277581.1

65. 2-acyl-glycerophospho-glycerol acyltransferase (n-C16:1)
   2-Acyl-sn-glycero-3-phosphoglycerol (n-C16:1) + ATP + Hexadecenoate (n-C16:1) => AMP + Phosphatidylglycerol (dihexadec-9-enoyl, n-C16:1) + Diphosphate  (cytosol)
   Genes: WP_085277581.1

66. Acyl-(acyl carrier protein):phosphate acyltransferase (C18:0)
   H+ + Octadecanoyl-ACP (n-C18:0ACP) + Phosphate => Acyl carrier protein + Octadecanoyl-phosphate (n-C18:0)  (cytosol)
   Genes: WP_085276180.1 or (WP_008955003.1 and WP_085276180.1)

67. Acyl-phosphate:glycerol-3-phosphate acyltransferase (C18:0)
   Glycerol 3-phosphate + Octadecanoyl-phosphate (n-C18:0) => 1-octadecanoyl-sn-glycerol 3-phosphate + H+ + Phosphate  (cytosol)
   Genes: WP_085274757.1

68. 1-octadecanoyl-sn-glycerol 3-phosphate O-acyltransferase (n-C18:0), EC 2.3.1.51
   1-octadecanoyl-sn-glycerol 3-phosphate + Octadecanoyl-ACP (n-C18:0ACP) => Acyl carrier protein + 1,2-dioctadecanoyl-sn-glycerol 3-phosphate  (cytosol)
   Genes: WP_085275029.1

69. CDP-diacylglycerol synthetase (n-C18:0), EC 2.7.7.41
   CTP + H+ + 1,2-dioctadecanoyl-sn-glycerol 3-phosphate => CDP-1,2-dioctadecanoylglycerol + Diphosphate  (cytosol)
   Genes: WP_085277389.1

70. Phosphatidylglycerol synthase (n-C18:0), EC 2.7.8.5
   CDP-1,2-dioctadecanoylglycerol + Glycerol 3-phosphate => CMP + H+ + Phosphatidylglycerophosphate (dioctadecanoyl, n-C18:0)  (cytosol)
   Genes: WP_085276731.1

71. Phosphatidylglycerol phosphate phosphatase (n-C18:0), EC 3.1.3.27
   H2O + Phosphatidylglycerophosphate (dioctadecanoyl, n-C18:0) => Phosphatidylglycerol (dioctadecanoyl, n-C18:0) + Phosphate  (cytosol)
   Genes: WP_085274877.1 or WP_085275632.1

72. Phosphatidylserine syntase (n-C18:0), EC 2.7.8.8
   CDP-1,2-dioctadecanoylglycerol + L-Serine => CMP + H+ + Phosphatidylserine (dioctadecanoyl, n-C18:0)  (cytosol)
   Genes: WP_085276847.1

73. Phosphatidylserine decarboxylase (n-C18:0), EC 4.1.1.65
   H+ + Phosphatidylserine (dioctadecanoyl, n-C18:0) => CO2 + Phosphatidylethanolamine (dioctadecanoyl, n-C18:0)  (cytosol)
   Genes: WP_085276848.1

74. Phosphatidate phosphatase (n-C18:0)
   H2O + 1,2-dioctadecanoyl-sn-glycerol 3-phosphate => 1,2-Diacyl-sn-glycerol (dioctadecanoyl, n-C18:0) + Phosphate  (cytosol)
   Genes: WP_085274877.1

75. Diacylglycerol kinase (n-C18:0)
   1,2-Diacyl-sn-glycerol (dioctadecanoyl, n-C18:0) + ATP => ADP + H+ + 1,2-dioctadecanoyl-sn-glycerol 3-phosphate  (cytosol)
   Genes: WP_085274437.1 or WP_085276967.1

76. Acylphosphatase (C18:0)
   H2O + Octadecanoyl-phosphate (n-C18:0) => 2 H+ + Octadecanoate (n-C18:0) + Phosphate  (cytosol)
   Genes: WP_085275803.1

77. 2-acyl-glycerophospho-ethanolamine acyltransferase (n-C18:0), EC 2.3.1.40
   2-Acyl-sn-glycero-3-phosphoethanolamine (n-C18:0) + ATP + Octadecanoate (n-C18:0) => AMP + Phosphatidylethanolamine (dioctadecanoyl, n-C18:0) + Diphosphate  (cytosol)
   Genes: WP_085277581.1

78. 2-acyl-glycerophospho-glycerol acyltransferase (n-C18:0)
   2-Acyl-sn-glycero-3-phosphoglycerol (n-C18:0) + ATP + Octadecanoate (n-C18:0) => AMP + Phosphatidylglycerol (dioctadecanoyl, n-C18:0) + Diphosphate  (cytosol)
   Genes: WP_085277581.1

79. Acyl-(acyl carrier protein):phosphate acyltransferase (C18:1)
   H+ + Cis-octadec-11-enoyl-[acyl-carrier protein] (n-C18:1) + Phosphate => Acyl carrier protein + Octadecanoyl-phosphate (n-C18:1)  (cytosol)
   Genes: WP_085276180.1 or (WP_008955003.1 and WP_085276180.1)

80. Acyl-phosphate:glycerol-3-phosphate acyltransferase (C18:1)
   Glycerol 3-phosphate + Octadecanoyl-phosphate (n-C18:1) => 1-octadec-11-enoyl-sn-glycerol 3-phosphate + H+ + Phosphate  (cytosol)
   Genes: WP_085274757.1

81. 1-octadec-7-enoyl-sn-glycerol 3-phosphate O-acyltransferase (n-C18:1), EC 2.3.1.51
   1-octadec-11-enoyl-sn-glycerol 3-phosphate + Cis-octadec-11-enoyl-[acyl-carrier protein] (n-C18:1) => Acyl carrier protein + 1,2-dioctadec-11-enoyl-sn-glycerol 3-phosphate  (cytosol)
   Genes: WP_085275029.1

82. CDP-diacylglycerol synthetase (n-C18:1), EC 2.7.7.41
   CTP + H+ + 1,2-dioctadec-11-enoyl-sn-glycerol 3-phosphate => CDP-1,2-dioctadec-11-enoylglycerol + Diphosphate  (cytosol)
   Genes: WP_085277389.1

83. Phosphatidylglycerol synthase (n-C18:1), EC 2.7.8.5
   CDP-1,2-dioctadec-11-enoylglycerol + Glycerol 3-phosphate => CMP + H+ + Phosphatidylglycerophosphate (dioctadec-11-enoyl, n-C18:1)  (cytosol)
   Genes: WP_085276731.1

84. Phosphatidylglycerol phosphate phosphatase (n-C18:1), EC 3.1.3.27
   H2O + Phosphatidylglycerophosphate (dioctadec-11-enoyl, n-C18:1) => Phosphatidylglycerol (dioctadec-11-enoyl, n-C18:1) + Phosphate  (cytosol)
   Genes: WP_085274877.1 or WP_085275632.1

85. Phosphatidylserine syntase (n-C18:1), EC 2.7.8.8
   CDP-1,2-dioctadec-11-enoylglycerol + L-Serine => CMP + H+ + Phosphatidylserine (dioctadec-11-enoyl, n-C18:1)  (cytosol)
   Genes: WP_085276847.1

86. Phosphatidylserine decarboxylase (n-C18:1), EC 4.1.1.65
   H+ + Phosphatidylserine (dioctadec-11-enoyl, n-C18:1) => CO2 + Phosphatidylethanolamine (dioctadec-11-enoyl, n-C18:1)  (cytosol)
   Genes: WP_085276848.1

87. Phosphatidate phosphatase (n-C18:1)
   H2O + 1,2-dioctadec-11-enoyl-sn-glycerol 3-phosphate => 1,2-Diacyl-sn-glycerol (dioctadec-11-enoyl, n-C18:1) + Phosphate  (cytosol)
   Genes: WP_085274877.1

88. Diacylglycerol kinase (n-C18:1)
   1,2-Diacyl-sn-glycerol (dioctadec-11-enoyl, n-C18:1) + ATP => ADP + H+ + 1,2-dioctadec-11-enoyl-sn-glycerol 3-phosphate  (cytosol)
   Genes: WP_085274437.1 or WP_085276967.1

89. Acylphosphatase (C18:1)
   H2O + Octadecanoyl-phosphate (n-C18:1) => 2 H+ + Octadecenoate (n-C18:1) + Phosphate  (cytosol)
   Genes: WP_085275803.1

90. 2-acyl-glycerophospho-ethanolamine acyltransferase (n-C18:1)
   2-Acyl-sn-glycero-3-phosphoethanolamine (n-C18:1) + ATP + Octadecenoate (n-C18:1) => AMP + Phosphatidylethanolamine (dioctadec-11-enoyl, n-C18:1) + Diphosphate  (cytosol)
   Genes: WP_085277581.1

91. 2-acyl-glycerophospho-glycerol acyltransferase (n-C18:1)
   2-Acyl-sn-glycero-3-phosphoglycerol (n-C18:1) + ATP + Octadecenoate (n-C18:1) => AMP + Phosphatidylglycerol (dioctadec-11-enoyl, n-C18:1) + Diphosphate  (cytosol)
   Genes: WP_085277581.1

92. Glycerophosphodiester phosphodiesterase (Glycerophosphocholine), EC 3.1.4.46
   Sn-Glycero-3-phosphocholine + H2O => Choline + Glycerol 3-phosphate + H+  (cytosol)
   Genes: WP_085276670.1

93. Glycerol-3-phosphate dehydrogenase (NAD), EC 1.1.1.94
   Glycerol 3-phosphate + NAD+ <=> Dihydroxyacetone phosphate + H+ + NADH  (cytosol)
   Genes: WP_085276051.1 or WP_085277703.1